Organism: Actinosynnema mirum DSM 43827. Proteins placed by automatic annotation (unreviewed entries).

Other members. Genes: Amir_0052 (C6WDN1)

Pathway: alginate biosynthesis (glycan biosynthesis) in Actinosynnema mirum DSM 43827.
